L-tyrosine degradation I

Organism: Oryza punctata
Source: OpunctataCyc enzyme list, placed on PMN pathways by enzyme name (computationally predicted pathway/genome database)

Identifier: TYRFUMCAT-PWY
Synonyms: tyrosine fumarate catabolism
Pathway class: L-tyrosine Degradation
Evidence in the reference record: computational

Summary (from the reference record of this pathway):
This pathway of L-tyrosine degradation has been characterized in mammals, some bacteria, and the fungi Aspergillus nidulans and Aspergillus fumigatus [PMID 9734339, 7568087, 15262943, 19028908] and reviewed in [PMID 15581571] and [PMID 11567547]. L-Phenylalanine degradation shares this pathway after its initial hydroxylation to L-tyrosine (see MetaCyc pathway L-phenylalanine degradation I (aerobic)). Aspergillus nidulans also degrades phenylacetate via 2-hydroxyphenylacetate to homogentisate using this pathway [PMID 7673153]. The pathway ends in intermediates of central metabolism, as indicated by the pathway links. Deficiencies of enzymes in this pathway have been associated with several human genetic disorders (as indicated in the comments for the individual enzymes in this pathway). Homogentisate is a central intermediate. In addition to being further catabolized, it can also be a biosynthetic precursor for melanins (in [PMID 8071207]), and is used by higher plants in the biosynthesis of plastoquinone and tocopherols (in [PMID 15157070] and reviewed in [PMID 15581571]) (see MetaCyc pathways plastoquinol-9 biosynthesis I and vitamin E biosynthesis (tocopherols)).

This pathway does not occur in Escherichia coli and Salmonella, which cannot utilize L-tyrosine as a carbon and energy source (McFall, E. and Newman E. G. in [Neidhardt87]). The pathway is also lacking in the yeast Saccharomyces cerevisiae which uses a limited number of carbon sources for growth, but can use most amino acids as sole nitrogen source (in [PMID 15933030]) (see MetaCyc pathways L-phenylalanine degradation II (anaerobic) and L-phenylalanine degradation III).

A variation of this pathway has been reported in some Gram positive bacteria that can degrade L-tyrosine via 2,5-dihydroxyphenylacetate (homoprotocatechuate), rather than homogentisate, to pyruvate and succinate [PMID 931949, 20216]. Another variation has been shown in the gram positive bacterium Nocardia sp. 239 which can degrade L-tyrosine to homogentisate via p-hydroxyphenylpyruvate, p-hydroxyphenylacetaldehyde, and p-hydroxyphenylacetate. D- and L-phenylalanine were similarly degraded by this organism via the corresponding non-hydroxylated compounds [deBoer88a]. There is also evidence that the yeast Yarrowia lipolytica can degrade tyrosine to homogentisate through these intermediates [PMID 11472920]. Among the archaea, however, there is little information regarding aromatic amino acid degradation, even in the well studied hyperthermophile Pyrococcus furiosus (in [PMID 15803651]), although a preliminary pathway has been proposed [PMID 8206994].

Steps:
1. L-tyrosine + 2-oxoglutarate <=> 3-(4-hydroxyphenyl)pyruvate + L-glutamate (EC 2.6.1.1, 2.6.1.57, 2.6.1.5, 2.6.1.27; TYROSINE-AMINOTRANSFERASE-RXN)
   enzyme: tyrosine aminotransferase, encoded by OPUNC01G04880
2. 3-(4-hydroxyphenyl)pyruvate + dioxygen => CO2 + homogentisate (EC 1.13.11.27; 4-HYDROXYPHENYLPYRUVATE-DIOXYGENASE-RXN)
   enzyme: 4-hydroxyphenylpyruvate dioxygenase, encoded by OPUNC02G04360
3. dioxygen + homogentisate => H+ + 4-maleyl-acetoacetate (EC 1.13.11.5; HOMOGENTISATE-12-DIOXYGENASE-RXN)
   enzyme: homogentisate oxygenase, encoded by OPUNC06G00120
4. 4-maleyl-acetoacetate => 4-fumaryl-acetoacetate (EC 5.2.1.2; MALEYLACETOACETATE-ISOMERASE-RXN)
   no enzyme is linked to this step in the database
5. 4-fumaryl-acetoacetate + H2O => fumarate + acetoacetate + H+ (EC 3.7.1.2; FUMARYLACETOACETASE-RXN)
   enzyme: fumarylacetoacetate hydrolase, encoded by OPUNC02G06530

Genes (4): OPUNC01G04880, OPUNC02G04360, OPUNC06G00120, OPUNC02G06530
